MapMan bin: Protein modification > cysteine disulfide formation > mitochondrion
Species: Olea europaea
Database: MapMan bin assignment (PLAZA 5.0)
Identifier: 18.12.3
Parent bin: Protein modification > cysteine disulfide formation
Child terms with annotated genes: Protein modification > cysteine disulfide formation > mitochondrion > disulfide carrier protein (MIA40) (2)

Protein modification > cysteine disulfide formation > mitochondrion > disulfide carrier protein (MIA40) (2):
Oeu037446.1, Oeu019256.1
